Organism: Rhodobacter sphaeroides 2.4.1
Source: GCF_000012905Cyc 28.1 (computationally predicted pathway/genome database)

Reactions in order:
1. L-tryptophan + dioxygen => N-Formyl-L-kynurenine (EC 1.13.11.11, 1.13.11.52)
   no enzyme is linked to this step in the database
2. N-Formyl-L-kynurenine + H2O => L-kynurenine + formate + H+ (EC 3.5.1.9)
   no enzyme is linked to this step in the database
3. L-kynurenine + H2O => H+ + L-alanine + anthranilate (EC 3.7.1.3)
   enzyme: Kynureninase, encoded by RSP_0242

Genes (1): RSP_0242

The pathway described above is: L-tryptophan degradation I (via anthranilate)

Identifier: TRPCAT-PWY
Synonyms: anthranilate pathway
Pathway class: L-tryptophan Degradation
Evidence: computational
